Organism: Maribacter stanieri. Proteins placed by automatic annotation (unreviewed entries).

Sub-pathway: L-threonine from L-aspartate
Step 1 of 5: aspartate kinase (EC 2.7.2.4). Genes: SAMN04488010_1118 (A0A1I6I4X7)
  L-aspartate + ATP = 4-phospho-L-aspartate + ADP [RHEA:23776]
Step 1 of 5: aspartate kinase (EC 2.7.2.4); homoserine dehydrogenase (EC 1.1.1.3). Genes: SAMN04488010_2813 (A0A1I6JK70), SAMN04488010_3520 (A0A1I6KAY0)
  L-aspartate + ATP = 4-phospho-L-aspartate + ADP [RHEA:23776]
  L-homoserine + NAD(+) = L-aspartate 4-semialdehyde + NADH + H(+) [RHEA:15757]
  L-homoserine + NADP(+) = L-aspartate 4-semialdehyde + NADPH + H(+) [RHEA:15761]
Step 2 of 5: aspartate-semialdehyde dehydrogenase (EC 1.2.1.11). Genes: asd (SAMN04488010_0624, A0A1I6HQW2)
  L-aspartate 4-semialdehyde + phosphate + NADP(+) = 4-phospho-L-aspartate + NADPH + H(+) [RHEA:24284]
Step 4 of 5: homoserine kinase (EC 2.7.1.39). Genes: thrB (SAMN04488010_2814, A0A1I6JJ90)
  L-homoserine + ATP = O-phospho-L-homoserine + ADP + H(+) [RHEA:13985]
Step 5 of 5: threonine synthase (EC 4.2.3.1). Genes: SAMN04488010_2815 (A0A1I6JJ98)
  O-phospho-L-homoserine + H2O = L-threonine + phosphate [RHEA:10840]

Pathway: L-threonine biosynthesis (amino-acid biosynthesis) in Maribacter stanieri.
